A KEGG organism pathway
Organism: Magnetovirga frankeli (Prokaryotes > Bacteria > other Gammaproteobacteria > Magnetovirga)
Projected from a reference pathway through KEGG orthologs, so not all of it need apply to this organism.
Only part of this genome's gene assignments is listed here.

Genes
metH (D5125_06520): 5-methyltetrahydrofolate--homocysteine methyltransferase [K00548; EC 2.1.1.13]

Name of this pathway: Cobalamin transport and metabolism - Magnetovirga frankeli
KEGG pathway mfra04980
Class: Organismal Systems > Digestive system
